22q11.2 distal CNV
Organism: Gallus gallus. WikiPathways WP5546.
This pathway was inferred from Homo sapiens pathway WP5546.gpml (WP5546_r140338) with a 83.0% conversion rate.
Classified as: chromosome 22q11.2 deletion syndrome, distal; genetic disease

This is the molecular pathway around the 22q11.2 distal copy number variation (CNV). For the more common proximal CNV, please see WP4657.

Steps of the pathway:
- TOP3B binds TDRD3:TDRD3-TOP3B type IA topoisomerase complex:TOP3B complex (PMID 35748872)
- TDRD3:TDRD3-TOP3B type IA topoisomerase complex:TOP3B complex leads to Alter DNA and RNA topology (PMID 35748872)
- YPEL1 leads to Involved in craciofacial development (dashed line; PMID 11473580)
- MAPK3 leads to [MAPK signaling pathway] (PMID 11942415)
- YDJC is converted to YDJC {U} (stimulated by CDC16; PMID 31485224)
- CCDC116 leads to Unknown function
- PPIL2 binds SNRNP200:CRNKL1:SRRM2:PLRG1:SF3A3:SNRPB2:SF3A1:RNF113B:CWC15:SF3A2:AQR:PPIL4:PHF5A:SF3B5:PPIL1:RBM22:XAB2:SNRPD2:DHX16:SF3B3:SNRPE:SF3B4:SNRPF:EFTUD2:SNRPD1:SNRPN:SNRPD3:CWC22:CDC5L:BUD31:PRPF8:NWD1:PPIE:SNRPGP15:SNW1:SF3B2:PPIL2:SNRPA1:SF3B1:Major Spliceosomal B-act-II complex complex (PMID 29361316)
- CAMK1 {P} is converted to CAMK1 (stimulated by PPM1F; PMID 11726284)
- UBA1 stimulates UBE2L3 (PMID 34199813)
- UBE2L3 binds RNF19B (PMID 16709802)
- UBE2L3 stimulates NEDD4 (PMID 19240029)
- UBE2L3 stimulates PRKN (PMID 19240024)
- UBE2L3 stimulates ARIH1 (PMID 21532592)
- UBE2L3 binds CBL (PMID 10966114)
- UBE2L3 binds UBE3A (PMID 16142244)
- XBP1 stimulates SDF2L1 (PMID 30814508)
- SDF2L1 binds LRP4 (from SIGNOR - Not sure of the validity of the reference; PMID 24140340)
- SDF2L1 binds CANX:ERP29:HSPA5:PDIA2:PPIB:CALR:DNAJB11:SDF2L1:CABP1:HYOU1:PDIA4:HSP90B1:UGGT1 complex (PMID 12475965)
- CANX:ERP29:HSPA5:PDIA2:PPIB:CALR:DNAJB11:SDF2L1:CABP1:HYOU1:PDIA4:HSP90B1:UGGT1 complex leads to Folding of nascent protein (PMID 12475965)
- UBA6 stimulates UBE2L3 (PMID 34199813)
- ATF6 stimulates SDF2L1 (PMID 30814508)
- CAMK2A {P} is converted to CAMK2A (stimulated by PPM1F; PMID 15140879)
- PTPA is converted to PTPA {U} (stimulated by YDJC; PMID 31485224)
- PTPA inhibits MAPK3 (PMID 31485224)
- CAMK4 {P} is converted to CAMK4 (stimulated by PPM1F; PMID 11726284)
- CHEK1 {P} is converted to CHEK1 (stimulated by PPM1F; PMID 31944151)
- PAK1 {P} is converted to PAK1 (stimulated by PPM1F; PMID 20016286)
- PAK1 inhibits [Apoptosis] (PMID 28906490)
- PAK2 {P} is converted to PAK2 (stimulated by PPM1F; PMID 20016286)
- VPREB1 binds Pre-BCR Complex:CD79B:IGLL1:CD79A:VPREB1 complex (PMID 30498490)
- ZNF280B stimulates MDM2 (PMID 24236047)
- MDM2 inhibits TP53 (PMID 35563397)
- PRAME -> PRAME (transcription/translation) (inhibited by SOX9; PMID 19273910)
- PRAME binds TCEB1:E3 ubiquitin ligase complex:ELOB:PRAME:RBX1:CUL2 complex (PMID 26138980)
- TCEB1:E3 ubiquitin ligase complex:ELOB:PRAME:RBX1:CUL2 complex leads to Degradtion of target protein (PMID 26138980)
- GGTLC2 leads to Regulation of glutathione metabolism (dashed line)
- IGLL5 leads to Involved in early B-cell development (PMID 33538776)
- RSPH14 binds RSPH3:RSPH6A:RSPH9:DYDC1:NME5:DNAJB13:PPIL6:AK8:ROPN1L:RSPH14:DYNLL1:IQUB:Radial Spoke Complex complex (PMID 39849482)
- RAB36 binds RILP (requires GTP; dashed line; PMID 22637480)
- RILP leads to Clustering of LAMP1-positive Lysosomes (PMID 22637480)
- GNAZ leads to [G Protein Signalling] (PMID 12865075)
- BCR leads to [Transcriptional regulation of memory B cell differentiation] (PMID 30090624)
- RPS14 is converted to RPS14 {U} (inhibited by ZNF280A; PMID 36059657)
- RPS14 {U} binds RPS11:RPS29:GNB2L1:RPS15A:RPS5:RPS3:RPS9:RPS8:RPS13:RPS3A:RPS18:RPS16:RPS14:RPS28:RPS25:RPS23:RPS20:RPS26:RPSAP58:RPS7:RPS10:RPS19:RPS24:RPS12:RPS6:RPS27A:FAU:RPS17:RPS15:RPS2:RPS21:40S cytosolic small ribosomal subunit complex (PMID 23636399)

Gene products (130): SNRNP200, CRNKL1, SRRM2, PLRG1, SF3A3, SNRPB2, SF3A1, RNF113B, CWC15, SF3A2, AQR, PPIL4, PHF5A, SF3B5, PPIL1, RBM22, SNRPD2, SF3B3, SNRPE, SF3B4, SNRPF, EFTUD2, SNRPD1, SNRPN, SNRPD3, CWC22, CDC5L, BUD31, PRPF8, NWD1, PPIE, SNRPGP15, SNW1, PPIL2, SNRPA1, SF3B1, RSPH3, RSPH6A, RSPH9, NME5, DNAJB13, PPIL6, AK8, ROPN1L, RSPH14, DYNLL1, IQUB, RPS11, RPS29, GNB2L1, RPS15A, RPS5, RPS3, RPS8, RPS13, RPS3A, RPS16, RPS14, RPS28, RPS25, RPS23, RPS20, RPS26, RPSAP58, RPS7, RPS10, RPS19, RPS24, RPS12, RPS6, RPS27A, FAU, RPS17, RPS15, RPS2, RPS21, CANX, BCR, XBP1, ERP29, CDC16, TCEB1, MDM2, UBE2L3, HSPA5, IGLL5, ARIH1, MAPK3, CBL, PRKN, UBE3A, PDIA2, SDF2L1, UBA1, ATF6, CD79B, PPIB, GGTLC2, CALR, RILP, IGLL1, DNAJB11, RAB36, RNF19B, UBA6, TP53, CABP1, YPEL1, NEDD4, HYOU1, PTPA, LRP4, SOX9, GNAZ, PDIA4, HSP90B1, UGGT1, YDJC, PAK1, TOP3B, TDRD3, CAMK1, PAK2, CAMK4, CHEK1, CAMK2A, PPM1F, ELOB, RBX1, CUL2

Small molecules: GTP (CHEBI:37565)

Linked pathways: G Protein Signalling; MAPK signaling pathway; Transcriptional regulation of memory B cell differentiation; Apoptosis
Diagram labels: chr22:21,920,127; chr22:23,653,646
References:
- Anger AM et al. (2013) Structures of the human and Drosophila 80S ribosome. Nature. PMID 23636399
- Su S et al. (2022) A dual-activity topoisomerase complex regulates mRNA translation and turnover. Nucleic Acids Res. PMID 35748872
- Lin HC et al. (2015) SELENOPROTEINS. CRL2 aids elimination of truncated selenoproteins produced by failed UGA/Sec decoding. Science. PMID 26138980
- Susila A et al. (2010) The POPX2 phosphatase regulates cancer cell motility and invasiveness. Cell Cycle. PMID 20016286
- Passeron T et al. (2009) Upregulation of SOX9 inhibits the growth of human and mouse melanomas and restores their sensitivity to retinoic acid. J Clin Invest. PMID 19273910
- Gao S et al. (2013) Zinc Finger 280B regulates sGCα1 and p53 in prostate cancer cells. PLoS One. PMID 24236047
- Weng T et al. (2017) POPX2 phosphatase regulates apoptosis through the TAK1-IKK-NF-κB pathway. Cell Death Dis. PMID 28906490
- Zheng N et al. (2000) Structure of a c-Cbl-UbcH7 complex: RING domain function in ubiquitin-protein ligases. Cell. PMID 10966114
- Takeuchi M et al. (2001) Identification and characterization of CaMKP-N, nuclear calmodulin-dependent protein kinase phosphatase. J Biochem. PMID 11726284
- Haselbach D et al. (2018) Structure and Conformational Dynamics of the Human Spliceosomal B(act) Complex. Cell. PMID 29361316
- Koo N et al. (2022) Therapeutics Targeting p53-MDM2 Interaction to Induce Cancer Cell Death. Int J Mol Sci. PMID 35563397
- Yam-Puc JC et al. (2018) Role of B-cell receptors for B-cell development and antigen-induced differentiation. F1000Res. PMID 30090624
- Winkler TH et al. (2018) The Role of the Pre-B Cell Receptor in B Cell Development, Repertoire Selection, and Tolerance. Front Immunol. PMID 30498490
- Bui QT et al. (2021) Ubiquitin-Conjugating Enzymes in Cancer. Cells. PMID 34199813
- Kim EJ et al. (2019) YDJC Induces Epithelial-Mesenchymal Transition via Escaping from Interaction with CDC16 through Ubiquitination of PP2A. J Oncol. PMID 31485224
- Kim PR et al. (2020) Phosphatase POPX2 interferes with cell cycle by interacting with Chk1. Cell Cycle. PMID 31944151
- Zhang W et al. (2002) MAPK signal pathways in the regulation of cell proliferation in mammalian cells. Cell Res. PMID 11942415
- Harvey BP et al. (2004) Regulation of the multifunctional Ca2+/calmodulin-dependent protein kinase II by the PP2C phosphatase PPM1F in fibroblasts. J Biol Chem. PMID 15140879
- Guo Q et al. (2025) Effect of extracellular vesicle ZNF280B derived from lung cancer stem cells on lung cancer progression. Cancer Biol Ther. PMID 39819193
- Hoshi T et al. (2013) Mesdc2 plays a key role in cell-surface expression of Lrp4 and postsynaptic specialization in myotubes. FEBS Lett. PMID 24140340
- Offermanns S (2003) G-proteins as transducers in transmembrane signalling. Prog Biophys Mol Biol. PMID 12865075
- Sasako T et al. (2019) Hepatic Sdf2l1 controls feeding-induced ER stress and regulates metabolism. Nat Commun. PMID 30814508
- Damek-Poprawa M et al. (2009) Melanoregulin (MREG) modulates lysosome function in pigment epithelial cells. J Biol Chem. PMID 19240024
- Wenzel DM et al. (2011) UBCH7 reactivity profile reveals parkin and HHARI to be RING/HECT hybrids. Nature. PMID 21532592
- Uchiki T et al. (2009) The ubiquitin-interacting motif protein, S5a, is ubiquitinated by all types of ubiquitin ligases by a mechanism different from typical substrate recognition. J Biol Chem. PMID 19240029
- Tian B et al. (2022) Downregulation of ZNF280A inhibits proliferation and tumorigenicity of colorectal cancer cells by promoting the ubiquitination and degradation of RPS14. Front Oncol. PMID 36059657
- Eletr ZM et al. (2005) E2 conjugating enzymes must disengage from their E1 enzymes before E3-dependent ubiquitin and ubiquitin-like transfer. Nat Struct Mol Biol. PMID 16142244
- Nottingham RM et al. (2012) RUTBC2 protein, a Rab9A effector and GTPase-activating protein for Rab36. J Biol Chem. PMID 22637480
- Tull TJ et al. (2021) Human marginal zone B cell development from early T2 progenitors. J Exp Med. PMID 33538776
- Meunier L et al. (2002) A subset of chaperones and folding enzymes form multiprotein complexes in endoplasmic reticulum to bind nascent proteins. Mol Biol Cell. PMID 12475965
- Abbas T et al. (2009) p21 in cancer: intricate networks and multiple activities. Nat Rev Cancer. PMID 19440234
- Hu T et al. (2025) IQUB mutation induces radial spoke 1 deficiency causing asthenozoospermia with normal sperm morphology in humans and mice. Cell Commun Signal. PMID 39849482
- Fortier JM et al. (2006) NK lytic-associated molecule, involved in NK cytotoxic function, is an E3 ligase. J Immunol. PMID 16709802
- Farlie P et al. (2001) Ypel1: a novel nuclear protein that induces an epithelial-like morphology in fibroblasts. Genes Cells. PMID 11473580